Organism: Mycolicibacterium holsaticum. Proteins placed by automatic annotation (unreviewed entries).

Sub-pathway: protein N(6)-(lipoyl)lysine from octanoyl-[acyl-carrier-protein]
Step 1 of 2: lipoyl(octanoyl) transferase (EC 2.3.1.181). Genes: lipB (BHQ17_24900, A0A1E3R5A1)
  octanoyl-[ACP] + L-lysyl-[protein] = N(6)-octanoyl-L-lysyl-[protein] + holo-[ACP] + H(+) [RHEA:17665]
Step 2 of 2: lipoyl synthase (EC 2.8.1.8). Genes: lipA (BHQ17_24895, A0A1E3R582)
  [[Fe-S] cluster scaffold protein carrying a second [4Fe-4S](2+) cluster] + N(6)-octanoyl-L-lysyl-[protein] + 2 oxidized [2Fe-2S]-[ferredoxin] + 2 S-adenosyl-L-methionine + 4 H(+) = [[Fe-S] cluster scaffold protein] + N(6)-[(R)-dihydrolipoyl]-L-lysyl-[protein] + 4 Fe(3+) + 2 hydrogen sulfide + 2 5'-deoxyadenosine + 2 L-methionine + 2 reduced [2Fe-2S]-[ferredoxin] [RHEA:16585]

Pathway: protein lipoylation via endogenous pathway (protein modification) in Mycolicibacterium holsaticum.
